Pantothenate and CoA biosynthesis - Parathermosynechococcus lividus
KEGG pathway slw00770
Organism: Parathermosynechococcus lividus (Prokaryotes > Bacteria > Cyanobacteriota > Parathermosynechococcus)
The steps and any description are KEGG's general ones. This genome's genes are matched to them by orthology.
Class: Metabolism > Metabolism of cofactors and vitamins

Coenzyme A biosynthesis, pantothenate => CoA (module M00120, complete in this genome)
1. Pantothenate => D-4'-Phosphopantothenate. ATP + Pantothenate <=> ADP + D-4'-Phosphopantothenate (R03018, EC 2.7.1.33). Catalysed by type III pantothenate kinase: BRW62_06265.
2. D-4'-Phosphopantothenate => (R)-4'-Phosphopantothenoyl-L-cysteine. CTP + D-4'-Phosphopantothenate + L-Cysteine <=> CMP + Diphosphate + (R)-4'-Phosphopantothenoyl-L-cysteine (R04231, EC 6.3.2.5). Catalysed by phosphopantothenoylcysteine decarboxylase / phosphopantothenate---cysteine ligase: BRW62_05465.
3. (R)-4'-Phosphopantothenoyl-L-cysteine => Pantetheine 4'-phosphate. (R)-4'-Phosphopantothenoyl-L-cysteine <=> Pantetheine 4'-phosphate + CO2 (R03269, EC 4.1.1.36). Catalysed by phosphopantothenoylcysteine decarboxylase / phosphopantothenate---cysteine ligase: BRW62_05465.
4. Pantetheine 4'-phosphate <=> Dephospho-CoA. ATP + Pantetheine 4'-phosphate <=> Diphosphate + Dephospho-CoA (R03035, EC 2.7.7.3). Catalysed by pantetheine-phosphate adenylyltransferase: BRW62_09865.
5. Dephospho-CoA => CoA. ATP + Dephospho-CoA <=> ADP + CoA (R00130, EC 2.7.1.24). Catalysed by dephospho-CoA kinase: BRW62_01795.

Pantothenate biosynthesis, valine/L-aspartate => pantothenate (module M00119, partly present)
1. L-Valine <=> 3-Methyl-2-oxobutanoic acid. L-Valine + 2-Oxoglutarate <=> 3-Methyl-2-oxobutanoic acid + L-Glutamate (R01214, EC 2.6.1.42). Catalysed by branched-chain amino acid aminotransferase: BRW62_07830.
2. 3-Methyl-2-oxobutanoic acid => 2-Dehydropantoate. 5,10-Methylenetetrahydrofolate + 3-Methyl-2-oxobutanoic acid + H2O <=> Tetrahydrofolate + 2-Dehydropantoate (R01226, EC 2.1.2.11). Catalysed by 3-methyl-2-oxobutanoate hydroxymethyltransferase: BRW62_05245.
3. 2-Dehydropantoate <=> (R)-Pantoate. Reaction R02472. No gene is listed for this step.
4. New starting compound: L-Aspartate => beta-Alanine. Reaction R00489. No gene is listed for this step.
5. (R)-Pantoate + beta-Alanine => Pantothenate. ATP + (R)-Pantoate + beta-Alanine <=> AMP + Diphosphate + Pantothenate (R02473, EC 6.3.2.1). Catalysed by pantoate ligase / CMP/dCMP kinase: BRW62_09420.

Further reactions
- CoA + Apo-[acyl-carrier protein] => Acyl-carrier protein + Adenosine 3',5'-bisphosphate. CoA + Apo-[acyl-carrier protein] <=> Adenosine 3',5'-bisphosphate + Acyl-carrier protein (R01625, EC 2.7.8.-). Catalysed by 4'-phosphopantetheinyl transferase: BRW62_00015.
- Pyruvate => (S)-2-Acetolactate. (S)-2-Acetolactate + CO2 <=> 2 Pyruvate (R00226, EC 2.2.1.6). Catalysed by acetolactate synthase I/II/III large subunit: BRW62_04975, BRW62_05085; acetolactate synthase I/III small subunit: BRW62_03200.
- (S)-2-Acetolactate => (R)-2,3-Dihydroxy-3-methylbutanoate. (R)-2,3-Dihydroxy-3-methylbutanoate + NADP+ <=> (S)-2-Acetolactate + NADPH + H+ (R04439, EC 1.1.1.86). Catalysed by ketol-acid reductoisomerase: BRW62_08705.
- (R)-2,3-Dihydroxy-3-methylbutanoate => 3-Methyl-2-oxobutanoic acid. (R)-2,3-Dihydroxy-3-methylbutanoate <=> 3-Methyl-2-oxobutanoic acid + H2O (R04441, EC 4.2.1.9). Catalysed by dihydroxy-acid dehydratase: BRW62_11845.
- Pantetheine => Pantetheine 4'-phosphate. ATP + Pantetheine <=> ADP + Pantetheine 4'-phosphate (R02971, EC 2.7.1.33). Catalysed by type III pantothenate kinase: BRW62_06265.
- N-((R)-Pantothenoyl)-L-cysteine => (R)-4'-Phosphopantothenoyl-L-cysteine. ATP + N-((R)-Pantothenoyl)-L-cysteine <=> ADP + (R)-4'-Phosphopantothenoyl-L-cysteine (R04391, EC 2.7.1.33). Catalysed by type III pantothenate kinase: BRW62_06265.

Modules complete in this genome
- Valine/isoleucine biosynthesis, pyruvate => valine / 2-oxobutanoate => isoleucine (M00019)
- Coenzyme A biosynthesis, pantothenate => CoA (M00120)
